Cytoskeleton organisation > microtubular network > alpha-beta-Tubulin heterodimer
Petunia axillaris, MapMan bin assignment (PLAZA 5.0)

Identifier: 20.1.1
Parent bin: Cytoskeleton organisation > microtubular network
Child terms with annotated genes: Cytoskeleton organisation > microtubular network > alpha-beta-Tubulin heterodimer > component alpha-Tubulin (5); Cytoskeleton organisation > microtubular network > alpha-beta-Tubulin heterodimer > component beta-Tubulin (1)

Cytoskeleton organisation > microtubular network > alpha-beta-Tubulin heterodimer > component alpha-Tubulin (5):
Peaxi162Scf00738g00218, Peaxi162Scf00045g02238, Peaxi162Scf00096g01520, Peaxi162Scf00129g00234, Peaxi162Scf01174g00117

Cytoskeleton organisation > microtubular network > alpha-beta-Tubulin heterodimer > component beta-Tubulin (1):
Peaxi162Scf00025g01317
